Organism: Jatropha curcas. Proteins placed by automatic annotation (unreviewed entries).

Sub-pathway: S-adenosyl-L-methionine from L-methionine
Step 1 of 1: methionine adenosyltransferase (EC 2.5.1.6). Genes: JCGZ_23177 (A0A067JUX7), JCGZ_19076 (A0A067JVJ5), JCGZ_14093 (A0A067JWS1), JCGZ_05449 (A0A067L6C8)
  L-methionine + ATP + H2O = S-adenosyl-L-methionine + phosphate + diphosphate [RHEA:21080]

Pathway: S-adenosyl-L-methionine biosynthesis (amino-acid biosynthesis) in Jatropha curcas.
